A KEGG organism pathway
Organism: Treponema peruense (Prokaryotes > Bacteria > Spirochaetota > Treponema)
Genes are placed on KEGG's reference pathway by orthology. The organism may not use every step.

Reactions:
  L-Leucine <=> 4-Methyl-2-oxopentanoate. L-Leucine + 2-Oxoglutarate <=> 4-Methyl-2-oxopentanoate + L-Glutamate (R01090, EC 2.6.1.42). Catalysed by branched-chain amino acid aminotransferase: IWA51_08820.
  L-Valine <=> 3-Methyl-2-oxobutanoic acid. L-Valine + 2-Oxoglutarate <=> 3-Methyl-2-oxobutanoic acid + L-Glutamate (R01214, EC 2.6.1.42). Catalysed by branched-chain amino acid aminotransferase: IWA51_08820.
  L-Isoleucine <=> (S)-3-Methyl-2-oxopentanoic acid. L-Isoleucine + 2-Oxoglutarate <=> (S)-3-Methyl-2-oxopentanoic acid + L-Glutamate (R02199, EC 2.6.1.42). Catalysed by branched-chain amino acid aminotransferase: IWA51_08820.

The pathway described above: Valine, leucine and isoleucine degradation - Treponema peruense
KEGG pathway tper00280
Class: Metabolism > Amino acid metabolism
